L-methionine biosynthesis via de novo pathway in Mesonia algae

Class: Amino-acid biosynthesis. Proteins placed by automatic annotation (unreviewed entries).

Sub-pathway: L-homoserine from L-aspartate
Step 1 of 3: aspartate kinase (EC 2.7.2.4). Genes: LX95_00620 (A0A2W7IGM8), LX95_01467 (A0A2W7ISY7)
  L-aspartate + ATP = 4-phospho-L-aspartate + ADP [RHEA:23776]
Step 2 of 3: aspartate-semialdehyde dehydrogenase (EC 1.2.1.11). Genes: asd (LX95_00467, A0A2W7IB47)
  L-aspartate 4-semialdehyde + phosphate + NADP(+) = 4-phospho-L-aspartate + NADPH + H(+) [RHEA:24284]
